Organism: Pseudarthrobacter chlorophenolicus A6, genome GCF_000022025.1 (Actinomycetota); 11 of 11 orthologous groups of one pathway present.

- PrsA, Phosphoribosylpyrophosphate synthetase (COG0462; EC 2.7.6.1): ACHL_RS06475 (WP_015936502.1, 326 aa)
- HisG, ATP phosphoribosyltransferase (COG0040; EC 2.4.2.17): ACHL_RS08470 (WP_015936882.1, 284 aa)
- HisI2, Phosphoribosyl-ATP pyrophosphohydrolase (COG0140; EC 3.6.1.31): ACHL_RS08465 (WP_015936881.1, 87 aa)
- HisI1, Phosphoribosyl-AMP cyclohydrolase (COG0139; EC 3.5.4.19): ACHL_RS08490 (WP_015936885.1, 176 aa)
- HisA, Phosphoribosylformimino-5-aminoimidazole carboxamide ribonucleotide (ProFAR) isomerase (COG0106; EC 5.3.1.16): ACHL_RS07425 (WP_015936687.1, 248 aa)
- HisF, Imidazole glycerol-phosphate, synthase subunit (COG0107; EC 4.3.2.10): ACHL_RS08475 (WP_015936883.1, 258 aa)
- HisH, Imidazole glycerol-phosphate synthase, glutamine amidotransferase subunit (COG0118; EC 4.3.2.10): ACHL_RS07420 (WP_015936685.1, 249 aa)
- HisB2, Imidazole glycerol-phosphate dehydratase (COG0131; EC 4.2.1.19): ACHL_RS07415 (WP_015936684.1, 208 aa)
- HisB1/GmhB, Histidinol phosphatase, HAD superfamily (COG0241; EC 3.1.3.15): ACHL_RS02810 (WP_015935791.1, 178 aa)
- HIS2, Histidinol phosphatase, PHP family (COG1387; EC 3.1.3.15): ACHL_RS03050 (WP_015935838.1, 344 aa), ACHL_RS05395 (WP_015936286.1, 528 aa)
- HisD, Histidinol dehydrogenase (COG0141; EC 1.1.1.23): ACHL_RS07995 (WP_015936793.1, 458 aa)

Pathway or system: Histidine biosynthesis.
